Organism: Peribacillus saganii. Proteins placed by automatic annotation (unreviewed entries).

Sub-pathway: S-adenosylmethioninamine from S-adenosyl-L-methionine
Step 1 of 1: adenosylmethionine decarboxylase (EC 4.1.1.50). Genes: speD (D0469_17780, A0A372LIK9), speD (D0469_14140, A0A372LLD6), speH (D0469_05230, A0A372LT46)
  S-adenosyl-L-methionine + H(+) = S-adenosyl 3-(methylsulfanyl)propylamine + CO2 [RHEA:15981]

Pathway: S-adenosylmethioninamine biosynthesis (amine and polyamine biosynthesis) in Peribacillus saganii.
